A KEGG organism pathway
Organism: Citrobacter farmeri (Prokaryotes > Bacteria > Enterobacteria > Citrobacter)
Genes are placed on KEGG's reference pathway by orthology. The organism may not use every step.

Reaction sequence 1
Step 1: Choline => Betaine aldehyde. Choline + Acceptor <=> Betaine aldehyde + Reduced acceptor (R01025, EC 1.1.99.1). Catalysed by choline dehydrogenase: betA (CI104_07185).
Step 2: Betaine aldehyde => Betaine. Betaine aldehyde + NAD+ + H2O <=> Betaine + NADH + 2 H+ (R02565, EC 1.2.1.8). Catalysed by betaine-aldehyde dehydrogenase: CI104_07190. Alternatively: Betaine aldehyde + NADP+ + H2O <=> Betaine + NADPH + 2 H+ (R02566, EC 1.2.1.8). Catalysed by betaine-aldehyde dehydrogenase: CI104_07190.

Reaction sequence 2 (genes listed for only part of it)
Step 1: Tetrahydrofolate <=> 5,10-Methylenetetrahydrofolate. 5,10-Methylenetetrahydrofolate + Glycine + H2O <=> Tetrahydrofolate + L-Serine (R00945, EC 2.1.2.1). Catalysed by glycine hydroxymethyltransferase: CI104_18715.
Step 2: 5,10-Methylenetetrahydrofolate <=> 5,10-Methenyltetrahydrofolate. 5,10-Methylenetetrahydrofolate + NADP+ <=> 5,10-Methenyltetrahydrofolate + NADPH (R01220, EC 1.5.1.5). Catalysed by methylenetetrahydrofolate dehydrogenase (NADP+) / methenyltetrahydrofolate cyclohydrolase: CI104_07030.
Step 3: 5,10-Methenyltetrahydrofolate <=> 10-Formyltetrahydrofolate. 5,10-Methenyltetrahydrofolate + H2O <=> 10-Formyltetrahydrofolate + H+ (R01655, EC 3.5.4.9). Catalysed by methylenetetrahydrofolate dehydrogenase (NADP+) / methenyltetrahydrofolate cyclohydrolase: CI104_07030.
Step 4: 10-Formyltetrahydrofolate <=> Tetrahydrofolate. Reaction R00943. No gene is listed for this step.

Further reactions
L-Methionine => S-Adenosyl-L-methionine. Orthophosphate + Diphosphate + S-Adenosyl-L-methionine <=> ATP + L-Methionine + H2O (R00177, EC 2.5.1.6). Catalysed by S-adenosylmethionine synthetase: metK (CI104_04240).
5-Methyltetrahydrofolate <=> Tetrahydrofolate. 5-Methyltetrahydrofolate + L-Homocysteine <=> Tetrahydrofolate + L-Methionine (R00946, EC 2.1.1.13). Catalysed by 5-methyltetrahydrofolate--homocysteine methyltransferase: CI104_23600.
Tetrahydrofolate <=> 5,10-Methylenetetrahydrofolate. [Protein]-S8-aminomethyldihydrolipoyllysine + Tetrahydrofolate <=> Dihydrolipoylprotein + 5,10-Methylenetetrahydrofolate + Ammonia (R04125, EC 2.1.2.10). Catalysed by glycine cleavage system T protein (aminomethyltransferase): gcvT (CI104_21075).
5,10-Methylenetetrahydrofolate <=> Dihydrofolate. dUMP + 5,10-Methylenetetrahydrofolate <=> Dihydrofolate + dTMP (R02101, EC 2.1.1.45). Catalysed by thymidylate synthase: CI104_20350.
Dihydrofolate <=> Tetrahydrofolate. Tetrahydrofolate + NAD+ <=> Dihydrofolate + NADH + H+ (R00936, EC 1.5.1.3). Catalysed by dihydrofolate reductase: folA (CI104_04705); dihydromonapterin reductase / dihydrofolate reductase: CI104_12605; dihydrofolate reductase (trimethoprim resistance protein): CI104_25730.
Dihydrofolate <=> Tetrahydrofolate. Tetrahydrofolate + NADP+ <=> Dihydrofolate + NADPH + H+ (R00939, EC 1.5.1.3). Catalysed by dihydrofolate reductase: folA; dihydromonapterin reductase / dihydrofolate reductase: CI104_12605; dihydrofolate reductase (trimethoprim resistance protein): CI104_25730.
5,10-Methylenetetrahydrofolate => 5-Methyltetrahydrofolate. 5-Methyltetrahydrofolate + NAD+ <=> 5,10-Methylenetetrahydrofolate + NADH + H+ (R07168, EC 1.5.1.54). Catalysed by methylenetetrahydrofolate reductase (NADH): metF (CI104_24040).
5,10-Methenyltetrahydrofolate => Folinic acid. Folinic acid <=> 5,10-Methenyltetrahydrofolate + H2O (R02300, EC 2.1.2.10). Catalysed by glycine cleavage system T protein (aminomethyltransferase): gcvT.
Folinic acid => 5,10-Methenyltetrahydrofolate. ATP + Folinic acid + H+ <=> ADP + Orthophosphate + 5,10-Methenyltetrahydrofolate (R02301, EC 6.3.3.2). Catalysed by 5-formyltetrahydrofolate cyclo-ligase: CI104_21115.
5,10-Methenyltetrahydrofolate => Tetrahydrofolate. 5'-Phosphoribosylglycinamide + 5,10-Methenyltetrahydrofolate + H2O <=> 5'-Phosphoribosyl-N-formylglycinamide + Tetrahydrofolate (R04326, EC 2.1.2.2). Catalysed by phosphoribosylglycinamide formyltransferase 1: CI104_18475.
10-Formyltetrahydrofolate => Tetrahydrofolate. 10-Formyltetrahydrofolate + H2O <=> Formate + Tetrahydrofolate (R00944, EC 3.5.1.10). Catalysed by formyltetrahydrofolate deformylase: purU (CI104_14330).
10-Formyltetrahydrofolate <=> Tetrahydrofolate. 10-Formyltetrahydrofolate + 5'-Phosphoribosylglycinamide <=> Tetrahydrofolate + 5'-Phosphoribosyl-N-formylglycinamide (R04325, EC 2.1.2.2). Catalysed by phosphoribosylglycinamide formyltransferase 1: CI104_18475.
10-Formyltetrahydrofolate <=> Tetrahydrofolate. 10-Formyltetrahydrofolate + 1-(5'-Phosphoribosyl)-5-amino-4-imidazolecarboxamide <=> Tetrahydrofolate + 1-(5'-Phosphoribosyl)-5-formamido-4-imidazolecarboxamide (R04560, EC 2.1.2.3). Catalysed by phosphoribosylaminoimidazolecarboxamide formyltransferase / IMP cyclohydrolase: purH (CI104_23655).
Folate => Tetrahydrofolate. Tetrahydrofolate + 2 NAD+ <=> Folate + 2 NADH + 2 H+ (R00937, EC 1.5.1.3). Catalysed by dihydrofolate reductase: folA; dihydrofolate reductase (trimethoprim resistance protein): CI104_25730.
Folate => Tetrahydrofolate. Tetrahydrofolate + 2 NADP+ <=> Folate + 2 NADPH + 2 H+ (R00940, EC 1.5.1.3). Catalysed by dihydrofolate reductase: folA; dihydrofolate reductase (trimethoprim resistance protein): CI104_25730.
Folate <=> Dihydrofolate. Dihydrofolate + NAD+ <=> Folate + NADH + H+ (R02235, EC 1.5.1.3). Catalysed by dihydrofolate reductase: folA; dihydrofolate reductase (trimethoprim resistance protein): CI104_25730.
Folate <=> Dihydrofolate. Dihydrofolate + NADP+ <=> Folate + NADPH + H+ (R02236, EC 1.5.1.3). Catalysed by dihydrofolate reductase: folA; dihydrofolate reductase (trimethoprim resistance protein): CI104_25730.

Other genes on the map
CI104_21065: aminomethyl-transferring glycine dehydrogenase [K00281; EC 1.4.4.2]
lpdA (CI104_05020): dihydrolipoyl dehydrogenase [K00382; EC 1.8.1.4]
gcvH (CI104_21070): glycine cleavage system protein H [K02437]

The pathway described above: One carbon pool by folate - Citrobacter farmeri
KEGG pathway cfar00670
Class: Metabolism > Metabolism of cofactors and vitamins

Modules complete in this genome
Tetrahydrofolate biosynthesis, GTP => THF (M00126)
Betaine biosynthesis, choline => betaine (M00555)
Glycine cleavage system (M00621)
